Organism: Solanum lycopersicum
Source: MapMan bin assignment (MapMan store resource 539)

Genes assigned to this bin (2):
- LOC101260949 (pre-mRNA-splicing factor SLU7)
- LOC101252328 (pre-mRNA-splicing factor SLU7)

MapMan bin: RNA processing > pre-RNA splicing > spliceosome-associated non-snRNP factor activities > splicing factor (SLU7)
Identifier: 16.1.4.10
Parent bin: RNA processing > pre-RNA splicing > spliceosome-associated non-snRNP factor activities
